DUMP biosynthesis in Nocardia terrae

Class: Pyrimidine metabolism. Proteins placed by automatic annotation (unreviewed entries).

Sub-pathway: dUMP from dCTP
Step 1 of 1: dCTP deaminase (dUMP-forming) (EC 3.5.4.30). Genes: dcd (GPX89_23115, A0A7K1V0F8)
  dCTP + 2 H2O = dUMP + NH4(+) + diphosphate [RHEA:19205]

Sub-pathway: dUMP from dCTP (dUTP route)
Step 2 of 2: dUTP diphosphatase (EC 3.6.1.23). Genes: dut (GPX89_09390, A0A7K1UT54)
  dUTP + H2O = dUMP + diphosphate + H(+) [RHEA:10248]
